MapMan bin: External stimuli response > temperature > heat response > organellar chaperone (Clp-p/Clp-m)
Species: Zea mays
Database: MapMan bin assignment (MapMan store resource 537)
Identifier: 26.4.2.4
Parent bin: External stimuli response > temperature > heat response

Genes assigned to this bin (3):
- LOC100193235 (uncharacterized LOC100193235)
- LOC100217072 (Chaperone protein ClpB4 mitochondrial)
- LOC103636567 (chaperone protein ClpB2, chloroplastic-like)
